FAD biosynthesis in Pantoea deleyi

Class: Cofactor biosynthesis. Proteins placed by automatic annotation (unreviewed entries).

Sub-pathway: FAD from FMN
Step 1 of 1: FAD synthase (EC 2.7.7.2); riboflavin kinase (EC 2.7.1.26). Genes: ribF (FJW01_08740, A0A506QA87)
  FMN + ATP + H(+) = FAD + diphosphate [RHEA:17237]
  riboflavin + ATP = FMN + ADP + H(+) [RHEA:14357]
